A KEGG organism pathway
Organism: Notothenia coriiceps (black rockcod) (Eukaryotes > Animals > Fishes > other Teleostei)
Projected from a reference pathway through KEGG orthologs, so not all of it need apply to this organism.

Genes:
- dpp4 (104954205): dipeptidyl peptidase 4 [K01278; EC 3.4.14.5]
- 104940783: claudin-11-like [K06087]
- 104940866: claudin-20-like [K06087]
- cldn7b (104941271): claudin-7 [K06087]
- cldn10a (104942176): claudin-10-like [K06087]
- cldn10e (104942187): claudin-10-like [K06087]
- cldn10d (104942197): claudin-10-like [K06087]
- cldn7a (104942886): claudin-7-A [K06087]
- cldni (104943986): claudin-4-like [K06087]
- 104944269: claudin-15-like [K06087]
- 104945655: claudin-6-like [K06087]
- 104946218: claudin-22-like [K06087]
- cldn23l (104946793): claudin-23-like [K06087]
- 104947506: claudin-10-like isoform X1 [K06087]
- cldn10l2 (104947507): claudin-10-like [K06087]
- 104947508: claudin-10-like isoform X1 [K06087]
- cldn26 (104947832): putative claudin-24 [K06087]
- 104948916: putative claudin-24 [K06087]
- 104949956: claudin-10-like [K06087]
- cldn20 (104950247): claudin-20 [K06087]
- 104950749: claudin-23-like [K06087]
- 104951216: claudin-4-like [K06087]
- 104951217: claudin-like protein ZF-A89 [K06087]
- 104951218: claudin-4-like [K06087]
- 104951219: claudin-4-like [K06087]
- 104951220: claudin-like protein ZF-A89 [K06087]
- 104951486: claudin-3-like [K06087]
- cldn5a (104951614): claudin-5 [K06087]
- 104951772: claudin-4-like [K06087]
- 104951773: claudin-4-like [K06087]
- 104951774: claudin-4-like [K06087]
- 104952531: claudin-4-like [K06087]
- cldne (104952532): claudin-4-like [K06087]
- cldnf (104952533): claudin-4-like [K06087]
- 104952534: claudin-4-like [K06087]
- 104952535: claudin-4-like [K06087]
- 104952536: claudin-4-like [K06087]
- 104952538: claudin-4-like [K06087]
- 104953056: claudin-9-like [K06087]
- 104954195: claudin-9-like [K06087]
- cldn11a (104955637): claudin-11-like [K06087]
- 104956035: claudin-14-like [K06087]
- cldn19 (104957625): claudin-19 isoform X1 [K06087]
- cldn35 (104957832): claudin-4-like [K06087]
- cldn12 (104959146): claudin-12 [K06087]
- cldnk (104960321): claudin-4-like [K06087]
- 104960963: claudin-1-like [K06087]
- 104961217: claudin-4-like [K06087]
- 104963021: claudin-3-like [K06087]
- 104963022: claudin-3-like [K06087]
- 104963023: claudin-4-like [K06087]
- cldn8 (104963589): claudin-8 [K06087]
- 104963590: claudin-8-like [K06087]
- 104963591: claudin-4-like [K06087]
- cldn15a (104964981): claudin-15 [K06087]
- 104965956: claudin-1-like [K06087]
- 104967001: claudin-18-like [K06087]
- 104967965: claudin-18-like isoform X1 [K06087]
- oclna (104948062): occludin [K06088]
- 104957385: occludin-like [K06088]
- 104957781: occludin-like [K06088]
- 104966541: occludin-like [K06088]
- 104946472: CD9 antigen-like [K06460]
- cd9a (104957242): CD9 antigen isoform X1 [K06460]
- cd81 (104953235): CD81 antigen [K06508]
- lamp2 (104941333): lysosome-associated membrane glycoprotein 2 isoform X1 [K06528]
- lamp1b (104951941): lysosome-associated membrane glycoprotein 1-like [K06528]
- lamp1a (104958735): lysosome-associated membrane glycoprotein 1 [K06528]
- epcam (104948002): epithelial cell adhesion molecule-like [K06737]
- tsg101a (104948045): tumor susceptibility gene 101 protein [K12183]
- chmp4ba (104943889): charged multivesicular body protein 4b [K12194]
- 104943926: charged multivesicular body protein 4b-like [K12194]
- 104945812: putative charged multivesicular body protein 4B-like protein CHMP4BP1 [K12194]
- vps4b (104957654): vacuolar protein sorting-associated protein 4B isoform X1 [K12196]
- 104962690: vacuolar protein sorting-associated protein 4B-like [K12196]
- chmp1a (104943924): charged multivesicular body protein 1a [K12197]
- 104945803: charged multivesicular body protein 1b [K12197]
- 104946181: charged multivesicular body protein 1b-like [K12197]
- pdcd6ip (104967406): programmed cell death 6-interacting protein isoform X1 [K12200]
- ldlrb (104943331): low-density lipoprotein receptor [K12473]
- 104965180: scavenger receptor class B member 1-like [K13885]
- slc10a1 (104963190): solute carrier family 10 (sodium/bile acid cotransporter), member 1 [K14341]
- chmp7 (104963578): charged multivesicular body protein 7 [K15053]
- ist1 (104942699): vacuolar protein sorting-associated protein IST1 [K19476]
- tgoln2 (104946532): trans-Golgi network integral membrane protein 2 [K27870]

This pathway is Virion - Hepatitis viruses - Notothenia coriiceps (black rockcod).
KEGG pathway ncc03272
Class: Genetic Information Processing > Information processing in viruses
